One subsystem of AGORA2 Lachnospiraceae nov ERR1022272, a genome-scale metabolic model of Lachnospiraceae nov ERR1022272, version 2.01: 4 reactions and 6 genes.
Reactions are grouped by the subsystem they have in other AGORA2 strains.

- 8-Amino-7-oxononanoate + S-Adenosyl-L-methionine ⇌ S-Adenosyl-4-methylthio-2-oxobutanoate + 7,8-Diaminononanoate in the cytoplasm. adenosylmethionine-8-amino-7-oxononanoate transaminase (EC 2.6.1.62), encoded by ERR1022272.contigs.RAST.CDS.715. MetaNetX MNXR700.
- ATP + CO2 + 7,8-Diaminononanoate → ADP + Dethiobiotin + 3 H+ + phosphate in the cytoplasm. dethiobiotin synthase (EC 6.3.3.3), encoded by ERR1022272.contigs.RAST.CDS.714. MetaNetX MNXR1455.
- S-Adenosyl-L-methionine + Dethiobiotin + Sulfur → Biotin + 5-Deoxyadenosine + H+ + L-methionine in the cytoplasm. Biotin synthase (EC 2.8.1.6), encoded by ERR1022272.contigs.RAST.CDS.3122. MetaNetX MNXR81823.
- Holocarboxylase (biotin covalent bound to Lys residue of apoC) + ATP + Bicarbonate → ADP + Carboxybiotin-carboxyl-carrier protein + H+ + phosphate in the cytoplasm. biotin-carboxyl-carrier-protein:carbon-dioxide ligase (ADP-forming), encoded by ERR1022272.contigs.RAST.CDS.3513 and ERR1022272.contigs.RAST.CDS.1319 and ERR1022272.contigs.RAST.CDS.3515 and unknown gene.

Subsystem: Biotin metabolism